Dimethylallyl diphosphate biosynthesis in Actinomadura darangshiensis

Class: Isoprenoid biosynthesis. Proteins placed by automatic annotation (unreviewed entries).

Sub-pathway: dimethylallyl diphosphate from (2E)-4-hydroxy-3-methylbutenyl diphosphate
Step 1 of 1: 4-hydroxy-3-methylbut-2-enyl diphosphate reductase (EC 1.17.7.4). Genes: ispH (E1293_11630, A0A4R5BFC9), ispH (E1293_05535, A0A4R5BUW8)
  dimethylallyl diphosphate + 2 oxidized [2Fe-2S]-[ferredoxin] + H2O = (2E)-4-hydroxy-3-methylbut-2-enyl diphosphate + 2 reduced [2Fe-2S]-[ferredoxin] + 2 H(+) [RHEA:24825]
  isopentenyl diphosphate + 2 oxidized [2Fe-2S]-[ferredoxin] + H2O = (2E)-4-hydroxy-3-methylbut-2-enyl diphosphate + 2 reduced [2Fe-2S]-[ferredoxin] + 2 H(+) [RHEA:24488]

Sub-pathway: dimethylallyl diphosphate from isopentenyl diphosphate
Step 1 of 1: isopentenyl-diphosphate Delta-isomerase (EC 5.3.3.2). Genes: idi (E1293_25210, A0A4R5B0E8)
  isopentenyl diphosphate = dimethylallyl diphosphate [RHEA:23284]
